One subsystem of AGORA2 Haemophilus parainfluenzae HK2019, a genome-scale metabolic model of Haemophilus parainfluenzae HK2019, version 2.01: 11 reactions and 9 genes.
Reactions are grouped by the subsystem they have in other AGORA2 strains.

1. Amylomaltase (maltotriose), EC 2.4.1.25
   Maltose + maltotriose -> D-glucose + Maltotetraose  (cytoplasm)
   Genes: HMPREF1119_RS07380
   MetaNetX MNXR94163

2. Maltose phosphorylase, EC 2.4.1.8
   Maltose + phosphate <-> beta D-Glucose 1-phosphate + D-glucose  (cytoplasm)
   Genes: WP_032804132.1 and unknown gene
   MetaNetX MNXR93724

3. alpha,alpha-Trehalose:orthophosphate beta-D-glucosyltransferase, EC 2.4.1.64
   phosphate + Trehalose <-> beta D-Glucose 1-phosphate + D-glucose  (cytoplasm)
   Genes: WP_032804132.1 and unknown gene
   MetaNetX MNXR93767

4. Amylomaltase (maltotetraose), EC 2.4.1.25
   Maltose + Maltotetraose -> D-glucose + maltopentaose  (cytoplasm)
   Genes: HMPREF1119_RS07380
   MetaNetX MNXR94164

5. Amylomaltase (maltopentaose), EC 2.4.1.25
   Maltose + maltopentaose -> D-glucose + Maltohexaose  (cytoplasm)
   Genes: HMPREF1119_RS07380
   MetaNetX MNXR94165

6. Amylomaltase (maltohexaose), EC 2.4.1.25
   Maltose + Maltohexaose -> D-glucose + maltoheptaose  (cytoplasm)
   Genes: HMPREF1119_RS07380
   MetaNetX MNXR94166

7. beta-fructofuranosidase, EC 3.2.1.26
   H2O + Sucrose 6-phosphate -> D-Fructose + D-Glucose 6-phosphate  (cytoplasm)
   Genes: HMPREF1119_RS07215
   MetaNetX MNXR82862

8. glycogen synthase (ADPGlc), EC 2.4.1.21
   ADP alpha-D-glucoside(2-) -> ADP + Glycogen + H+  (cytoplasm)
   Genes: HMPREF1119_RS07400
   MetaNetX MNXR80378

9. glycogen phosphorylase
   Glycogen + phosphate -> D-Glucose 1-phosphate  (cytoplasm)
   Genes: I6H57_RS03570 [WP_005695996.1] or HMPREF1119_RS07405 or HMPREF1119_RS0109975
   MetaNetX MNXR93939

10. 3 phospho D glyceroyl phosphate alpha D glucose 1 phosphate 6 phosphotransferase
   3-Phospho-D-glyceroyl phosphate + D-Glucose 1-phosphate <-> 3-Phospho-D-glycerate + Alpha-D-Glucose 1,6-bisphosphate  (cytoplasm)
   Genes: HMPREF1119_RS03010
   MetaNetX MNXR33785

11. UDPglucose Pyrophosphohydrolase, EC 3.6.1.45, 3.6.1.8, 3.6.1.9
   H2O + UDPglucose -> D-Glucose 1-phosphate + 2 H+ + UMP  (cytoplasm)
   Genes: HMPREF1119_RS02520
   KEGG R00287; MetaNetX MNXR105070

Genes: HMPREF1119_RS07380, HMPREF1119_RS07215, HMPREF1119_RS03010, I6H57_RS03570, HMPREF1119_RS07405, HMPREF1119_RS0109975, HMPREF1119_RS07400, WP_032804132.1, HMPREF1119_RS02520

Subsystem: Starch and sucrose metabolism